A KEGG organism pathway
Organism: Roseateles amylovorans (Prokaryotes > Bacteria > Betaproteobacteria > Roseateles)
Genes are placed on KEGG's reference pathway by orthology. The organism may not use every step.
Only part of this genome's gene assignments is listed here.

Genes:
  N4261_25300: phospholipase C, phosphocholine-specific [K01114; EC 3.1.4.3]
  ribA (N4261_25710): GTP cyclohydrolase II [K01497; EC 3.5.4.25]
  N4261_05015: 3-deoxy-7-phosphoheptulonate synthase [K01626; EC 2.5.1.54]
  N4261_16360: 3-deoxy-7-phosphoheptulonate synthase [K01626; EC 2.5.1.54]
  trpE (N4261_02835): anthranilate synthase component I [K01657; EC 4.1.3.27]
  N4261_02840: aminodeoxychorismate\/anthranilate synthase component II [K01658; EC 4.1.3.27]
  N4261_22670: polysaccharide lyase family 1 protein [K01728; EC 4.2.2.2]
  N4261_07335: AMP-binding protein [K01897; EC 6.2.1.3]
  N4261_23640: long-chain-fatty-acid--CoA ligase [K01897; EC 6.2.1.3]
  N4261_24860: long-chain-fatty-acid--CoA ligase [K01897; EC 6.2.1.3]
  N4261_25795: AMP-binding protein [K01897; EC 6.2.1.3]
  N4261_19620: ABC transporter ATP-binding protein [K01995]
  N4261_19615: ABC transporter ATP-binding protein [K01996]
  N4261_19625: branched-chain amino acid ABC transporter permease [K01998]
  flhC (N4261_07900): flagellar transcriptional activator FlhC [K02402]
  flhC (N4261_07915): flagellar transcriptional activator FlhC [K02402]
  flhD (N4261_07895): flagellar transcriptional activator FlhD [K02403]
  flhD (N4261_07910): flagellar transcriptional activator FlhD [K02403]
  secA (N4261_07520): preprotein translocase subunit SecA [K03070; EC 7.4.2.8]
  secB (N4261_22300): protein-export chaperone SecB [K03071]
  secE (N4261_02945): preprotein translocase subunit SecE [K03073]
  secG (N4261_14730): preprotein translocase subunit SecG [K03075]
  secY (N4261_03120): preprotein translocase subunit SecY [K03076]
  ffh (N4261_22625): signal recognition particle protein [K03106; EC 3.6.5.4]
  ftsY (N4261_22630): fused signal recognition particle receptor [K03110]
  yajC (N4261_03265): preprotein translocase subunit YajC [K03210]
  yidC (N4261_26010): YidC/Oxa1 family membrane protein insertase [K03217]
  hfq (N4261_18845): host factor-I protein [K03666]
  kdpE (N4261_11760): two-component system, OmpR family, KDP operon response regulator KdpE [K07667]
  N4261_25305: ATP-binding protein [K07711; EC 2.7.13.3]
  ribD (N4261_10680): bifunctional diaminohydroxyphosphoribosylaminopyrimidine deaminase\/5-amino-6-(5-phosphoribosylamino)uracil reductase RibD [K11752; EC 3.5.4.26, 1.1.1.193]
  N4261_06040: S8 family serine peptidase [K14645; EC 3.4.21.-]

The pathway described above: Quorum sensing - Roseateles amylovorans
KEGG pathway roi02024
Class: Cellular Processes > Cellular community - prokaryotes
